Heme synthesis in Staphylococcus simulans ACS 120 V Sch1
Subsystem of AGORA2 Staphylococcus simulans ACS 120 V Sch1, a genome-scale metabolic model of Staphylococcus simulans ACS 120 V Sch1, version 2.01. It holds 10 reactions and 10 genes.

- L-Glutamate 1-semialdehyde <=> 5-Amino-4-oxopentanoate in the cytosol. glutamate-1-semialdehyde aminotransferase (EC 5.4.3.8), encoded by g.28050.CDS.1578 or g.28050.CDS.2359.
- 2 5-Amino-4-oxopentanoate => 2 Water + proton + Porphobilinogen in the cytosol. Porphobilinogen Synthase (EC 4.2.1.24), encoded by g.28050.CDS.1197.
- Water + 4 Porphobilinogen => Hydroxymethylbilane + 4 Ammonium in the cytosol. Hydroxymethylbilane Synthase (EC 2.5.1.61, 4.3.1.8), encoded by g.28050.CDS.931.
- Hydroxymethylbilane => Water + Uroporphyrinogen III in the cytosol. Uroporphyrinogen-Iii Synthase (EC 4.2.1.75), encoded by g.28050.CDS.1093.
- 4 proton + Uroporphyrinogen III => 4 Carbon dioxide + Coproporphyrinogen III in the cytosol. Uroporphyrinogen Decarboxylase (Uroporphyrinogen Iii) (EC 4.1.1.37), encoded by g.28050.CDS.947.
- Coproporphyrinogen III + 2 proton + O2 => 2 Carbon dioxide + 2 Water + Protoporphyrinogen IX in the cytosol. Coproporphyrinogen Oxidase (O2 Required) (EC 1.3.3.3), encoded by g.28050.CDS.1564.
- 3 O2 + 2 Protoporphyrinogen IX => 6 Water + 2 Protoporphyrin in the cytosol. protoporphyrin hydrolase (EC 1.3.3.4), encoded by g.28050.CDS.1446.
- Fe2+ + Protoporphyrin => 2 proton + Protoheme in the cytosol. Ferrochelatase, Cytosol, encoded by g.28050.CDS.1179.
- Farnesyl diphosphate + Water + Protoheme => Heme O + Diphosphate in the cytosol. Heme O synthase (EC 2.5.1.-), encoded by g.28050.CDS.1737.
- UroporphyrinogenI + 4 proton => 4 Carbon dioxide + Coproporphyrinogen I in the cytosol. uroporphyrinogen decarboxylase (uroporphyrinogen I) (EC 4.1.1.37), encoded by g.28050.CDS.947.

Genes: g.28050.CDS.1564, g.28050.CDS.1179, g.28050.CDS.1578, g.28050.CDS.2359, g.28050.CDS.1737, g.28050.CDS.931, g.28050.CDS.1197, g.28050.CDS.1446, g.28050.CDS.1093, g.28050.CDS.947